Tricarboxylic acid cycle in Pseudoxanthomonas dokdonensis

Class: Carbohydrate metabolism. Proteins placed by automatic annotation (unreviewed entries).

Sub-pathway: isocitrate from oxaloacetate
Step 1 of 2: citrate synthase (unknown stereospecificity) (EC 2.3.3.16); citrate (Si)-synthase (EC 2.3.3.1). Genes: gltA (ABB29_07370, A0A0R0CWT6)
  oxaloacetate + acetyl-CoA + H2O = citrate + CoA + H(+) [RHEA:16845]
Step 1 of 2: citrate synthase (unknown stereospecificity) (EC 2.3.3.16); citrate (Si)-synthase (EC 2.3.3.1); 2-methylcitrate synthase (EC 2.3.3.5). Genes: ABB29_13995 (A0A0R0CFT8)
  oxaloacetate + acetyl-CoA + H2O = citrate + CoA + H(+) [RHEA:16845]
  propanoyl-CoA + oxaloacetate + H2O = (2S,3S)-2-methylcitrate + CoA + H(+) [RHEA:23780]
Step 2 of 2: aconitate hydratase (EC 4.2.1.3). Genes: acnA (ABB29_05175, A0A0R0CXF0)
  citrate = D-threo-isocitrate [RHEA:10336]
Step 2 of 2: aconitate hydratase (EC 4.2.1.3); 2-methylisocitrate dehydratase (EC 4.2.1.99). Genes: ABB29_05190 (A0A0R0CXH4)
  citrate = D-threo-isocitrate [RHEA:10336]
  (2S,3R)-3-hydroxybutane-1,2,3-tricarboxylate = 2-methyl-cis-aconitate + H2O [RHEA:17941]

Sub-pathway: succinate from succinyl-CoA (ligase route)
Step 1 of 1: succinate--CoA ligase (ADP-forming) (EC 6.2.1.5); succinate--CoA ligase (GDP-forming) (EC 6.2.1.4). Genes: sucC (ABB29_06880, A0A0R0CJ62), sucD (ABB29_06885, A0A0R0CVD7)
  succinate + ATP + CoA = succinyl-CoA + ADP + phosphate [RHEA:17661]
  GTP + succinate + CoA = succinyl-CoA + GDP + phosphate [RHEA:22120]

Sub-pathway: fumarate from succinate (eukaryal route)
Step 1 of 1: succinate dehydrogenase (EC 1.3.5.1). Genes: ABB29_10065 (A0A0R0CRB7)
  a quinone + succinate = fumarate + a quinol [RHEA:40523]

Sub-pathway: (S)-malate from fumarate
Step 1 of 1: fumarate hydratase (EC 4.2.1.2). Genes: aspA (ABB29_06250, A0A0R0CL55)
  (S)-malate = fumarate + H2O [RHEA:12460]

Not placed at a step:
Other members. Genes: ABB29_10070 (A0A0R0CHG9)
